# RNA biosynthesis > transcriptional regulation > transcription factor (E2F)

Organism: Zostera marina
Source: MapMan bin assignment (PLAZA 5.0)

Genes assigned to this bin (5):
Zosma01g13470, Zosma04g23060, Zosma04g07940, Zosma03g04420, Zosma01g10740

Identifier: 15.5.10
Parent bin: RNA biosynthesis > transcriptional regulation
